Cell wall organisation > cellulose > cellulose synthase complex (CSC) > CSC trafficking
Petunia axillaris, MapMan bin assignment (PLAZA 5.0)

Identifier: 21.1.1.3
Parent bin: Cell wall organisation > cellulose > cellulose synthase complex (CSC)
Child terms with annotated genes: Cell wall organisation > cellulose > cellulose synthase complex (CSC) > CSC trafficking > regulatory protein (SHOU4) (4); Cell wall organisation > cellulose > cellulose synthase complex (CSC) > CSC trafficking > regulatory protein (PATROL1) (1)

Cell wall organisation > cellulose > cellulose synthase complex (CSC) > CSC trafficking > regulatory protein (SHOU4) (4):
Peaxi162Scf00006g02614, Peaxi162Scf00442g00524, Peaxi162Scf00038g02541, Peaxi162Scf00006g02613

Cell wall organisation > cellulose > cellulose synthase complex (CSC) > CSC trafficking > regulatory protein (PATROL1) (1):
Peaxi162Scf00082g00018
